Phosphatidylethanolamine biosynthesis in Roseateles saccharophilus

Class: Phospholipid metabolism. Proteins placed by automatic annotation (unreviewed entries).

Sub-pathway: phosphatidylethanolamine from CDP-diacylglycerol
Step 2 of 2: phosphatidylserine decarboxylase (EC 4.1.1.65). Genes: psd (EV671_100173, A0A4R3VKD2)
  a 1,2-diacyl-sn-glycero-3-phospho-L-serine + H(+) = a 1,2-diacyl-sn-glycero-3-phosphoethanolamine + CO2 [RHEA:20828]

Not placed at a step:
Other members. Genes: EV671_104626 (A0A4R3UF49)
